Valine, leucine and isoleucine biosynthesis - Grimontia hollisae
KEGG pathway gho00290
Organism: Grimontia hollisae (Prokaryotes > Bacteria > other Gammaproteobacteria > Grimontia)
Derived from the reference map by orthology, which does not show that the pathway is active here.
Class: Metabolism > Amino acid metabolism

[Valine/isoleucine biosynthesis, pyruvate => valine / 2-oxobutanoate => isoleucine (module M00019, complete in this genome)]
(1) Pyruvate => (S)-2-Acetolactate. (S)-2-Acetolactate + CO2 <=> 2 Pyruvate (R00226, EC 2.2.1.6). Catalysed by acetolactate synthase I/II/III large subunit: AL542_09780, AL542_11775; acetolactate synthase I/III small subunit: AL542_11780; acetolactate synthase II small subunit: AL542_09775.
(2) (S)-2-Acetolactate <=> 3-Hydroxy-3-methyl-2-oxobutanoic acid (R05071, EC 1.1.1.86). Catalysed by ketol-acid reductoisomerase: AL542_09440.
(3) 3-Hydroxy-3-methyl-2-oxobutanoic acid <=> (R)-2,3-Dihydroxy-3-methylbutanoate. (R)-2,3-Dihydroxy-3-methylbutanoate + NADP+ <=> 3-Hydroxy-3-methyl-2-oxobutanoic acid + NADPH + H+ (R04440, EC 1.1.1.86). Catalysed by ketol-acid reductoisomerase: AL542_09440.
Alternative to steps 2-3: (S)-2-Acetolactate => (R)-2,3-Dihydroxy-3-methylbutanoate. (R)-2,3-Dihydroxy-3-methylbutanoate + NADP+ <=> (S)-2-Acetolactate + NADPH + H+ (R04439, EC 1.1.1.86). Catalysed by ketol-acid reductoisomerase: AL542_09440.
(4) (R)-2,3-Dihydroxy-3-methylbutanoate => 3-Methyl-2-oxobutanoic acid. (R)-2,3-Dihydroxy-3-methylbutanoate <=> 3-Methyl-2-oxobutanoic acid + H2O (R04441, EC 4.2.1.9). Catalysed by dihydroxy-acid dehydratase: AL542_09765.
(5) 3-Methyl-2-oxobutanoic acid => L-Valine. L-Valine + 2-Oxoglutarate <=> 3-Methyl-2-oxobutanoic acid + L-Glutamate (R01214, EC 2.6.1.42). Catalysed by branched-chain amino acid aminotransferase: AL542_09770.
(6) New starting compound: 2-Oxobutanoate => (S)-2-Aceto-2-hydroxybutanoate. Pyruvate + 2-Oxobutanoate <=> (S)-2-Aceto-2-hydroxybutanoate + CO2 (R08648, EC 2.2.1.6). Catalysed by acetolactate synthase I/II/III large subunit: AL542_09780, AL542_11775; acetolactate synthase I/III small subunit: AL542_11780; acetolactate synthase II small subunit: AL542_09775.
(7) (S)-2-Aceto-2-hydroxybutanoate <=> (R)-3-Hydroxy-3-methyl-2-oxopentanoate (R05069, EC 1.1.1.86). Catalysed by ketol-acid reductoisomerase: AL542_09440.
(8) (R)-3-Hydroxy-3-methyl-2-oxopentanoate <=> (R)-2,3-Dihydroxy-3-methylpentanoate. (R)-2,3-Dihydroxy-3-methylpentanoate + NADP+ <=> (R)-3-Hydroxy-3-methyl-2-oxopentanoate + NADPH + H+ (R05068, EC 1.1.1.86). Catalysed by ketol-acid reductoisomerase: AL542_09440.
(9) (R)-2,3-Dihydroxy-3-methylpentanoate => (S)-3-Methyl-2-oxopentanoic acid. (R)-2,3-Dihydroxy-3-methylpentanoate <=> (S)-3-Methyl-2-oxopentanoic acid + H2O (R05070, EC 4.2.1.9). Catalysed by dihydroxy-acid dehydratase: AL542_09765.
(10) (S)-3-Methyl-2-oxopentanoic acid => L-Isoleucine. L-Isoleucine + 2-Oxoglutarate <=> (S)-3-Methyl-2-oxopentanoic acid + L-Glutamate (R02199, EC 2.6.1.42). Catalysed by branched-chain amino acid aminotransferase: AL542_09770.

[Leucine biosynthesis, 2-oxoisovalerate => 2-oxoisocaproate (module M00432, complete in this genome)]
(1) 3-Methyl-2-oxobutanoic acid + Acetyl-CoA => alpha-Isopropylmalate. alpha-Isopropylmalate + CoA <=> Acetyl-CoA + 3-Methyl-2-oxobutanoic acid + H2O (R01213, EC 2.3.3.13). Catalysed by 2-isopropylmalate synthase: AL542_11745.
(2) alpha-Isopropylmalate <=> (2R,3S)-3-Isopropylmalate. alpha-Isopropylmalate <=> 2-Isopropylmaleate + H2O (R03968, EC 4.2.1.33). Catalysed by 3-isopropylmalate/(R)-2-methylmalate dehydratase large subunit: leuC (AL542_11735); 3-isopropylmalate/(R)-2-methylmalate dehydratase small subunit: leuD (AL542_11730). Then: (2R,3S)-3-Isopropylmalate <=> 2-Isopropylmaleate + H2O (R04001, EC 4.2.1.33). Catalysed by 3-isopropylmalate/(R)-2-methylmalate dehydratase large subunit: leuC; 3-isopropylmalate/(R)-2-methylmalate dehydratase small subunit: leuD.
(3) (2R,3S)-3-Isopropylmalate => 4-Methyl-2-oxopentanoate. (2R,3S)-3-Isopropylmalate + NAD+ <=> (2S)-2-Isopropyl-3-oxosuccinate + NADH + H+ (R04426, EC 1.1.1.85). Catalysed by 3-isopropylmalate dehydrogenase: leuB (AL542_11740). Then: 4-Methyl-2-oxopentanoate + CO2 <=> (2S)-2-Isopropyl-3-oxosuccinate (R01652). Non-enzymatic.

[Isoleucine biosynthesis, pyruvate => 2-oxobutanoate (module M00535, partly present)]
(1) Pyruvate => (R)-2-Methylmalate. Reaction R07399. No gene is listed for this step.
(2) (R)-2-Methylmalate => 2-Methylmaleate. (R)-2-Methylmalate <=> 2-Methylmaleate + H2O (R03896, EC 4.2.1.35). Catalysed by 3-isopropylmalate/(R)-2-methylmalate dehydratase large subunit: leuC; 3-isopropylmalate/(R)-2-methylmalate dehydratase small subunit: leuD.
(3) 2-Methylmaleate => D-erythro-3-Methylmalate. 2-Methylmaleate + H2O <=> D-erythro-3-Methylmalate (R03898, EC 4.2.1.35). Catalysed by 3-isopropylmalate/(R)-2-methylmalate dehydratase large subunit: leuC; 3-isopropylmalate/(R)-2-methylmalate dehydratase small subunit: leuD.
(4) D-erythro-3-Methylmalate => 2-Oxobutanoate. 2-Oxobutanoate + CO2 + NADH + H+ <=> D-erythro-3-Methylmalate + NAD+ (R00994, EC 1.1.1.85). Catalysed by 3-isopropylmalate dehydrogenase: leuB.

[Further reactions]
L-Threonine => 2-Oxobutanoate. L-Threonine <=> 2-Oxobutanoate + Ammonia (R00996, EC 4.3.1.19). Catalysed by threonine dehydratase: ilvA (AL542_09760).
3-Methyl-2-oxobutanoic acid <=> L-Valine. L-Valine + Pyruvate <=> 3-Methyl-2-oxobutanoic acid + L-Alanine (R01215, EC 2.6.1.66). Catalysed by valine--pyruvate aminotransferase: AL542_09545; alanine-synthesizing transaminase: AL542_04725.
L-Leucine <=> 4-Methyl-2-oxopentanoate. L-Leucine + 2-Oxoglutarate <=> 4-Methyl-2-oxopentanoate + L-Glutamate (R01090, EC 2.6.1.42). Catalysed by branched-chain amino acid aminotransferase: AL542_09770.

[Compounds on the reference map, across all species]
Pyruvate; Acetyl-CoA; 2-Oxobutanoate; L-Leucine; 3-Methyl-2-oxobutanoic acid; L-Valine; L-Threonine; 4-Methyl-2-oxopentanoate; L-Isoleucine; (S)-3-Methyl-2-oxopentanoic acid; 2-Methylmaleate; alpha-Isopropylmalate; (R)-2-Methylmalate; 2-Isopropylmaleate; 3-Hydroxy-3-methyl-2-oxobutanoic acid; (2S)-2-Isopropyl-3-oxosuccinate; (R)-2,3-Dihydroxy-3-methylbutanoate; (2R,3S)-3-Isopropylmalate; (S)-2-Aceto-2-hydroxybutanoate; (R)-2,3-Dihydroxy-3-methylpentanoate; (S)-2-Acetolactate; D-erythro-3-Methylmalate; (R)-3-Hydroxy-3-methyl-2-oxopentanoate

[Modules complete in this genome]
Valine/isoleucine biosynthesis, pyruvate => valine / 2-oxobutanoate => isoleucine (M00019)
Isoleucine biosynthesis, threonine => 2-oxobutanoate => isoleucine (M00570)
Leucine biosynthesis, 2-oxoisovalerate => 2-oxoisocaproate (M00432)

[Related pathways]
Glycine, serine and threonine metabolism; Valine, leucine and isoleucine degradation; Pyruvate metabolism
